Na+-translocating Fd:NADH oxidoreductase in Acidovorax carolinensis NA2

Genome GCF_002157165.1 (Betaproteobacteria); 1 of 6 orthologous groups present.

- RnfB, Na+-translocating ferredoxin:NAD+ oxidoreductase RNF, RnfB subunit (COG2878; EC 7.2.1.2): CBP33_RS09695 (WP_086912370.1, 231 aa)
Not found in this genome: RnfA (COG4657), RnfC (COG4656), RnfD (COG4658), RnfE (COG4660), RnfG (COG4659)
